A KEGG organism pathway
Organism: Georgenia sp. TF02-10 (Prokaryotes > Bacteria > Actinomycetota > Georgenia)
Projected from a reference pathway through KEGG orthologs, so not all of it need apply to this organism.
Only part of this genome's gene assignments is listed here.

## Reactions
D-Fructose 6-phosphate <=> D-Fructose 1,6-bisphosphate. Diphosphate + D-Fructose 6-phosphate <=> Orthophosphate + D-Fructose 1,6-bisphosphate (R00764, EC 2.7.1.90). Catalysed by diphosphate-dependent phosphofructokinase: MF406_10375.
D-Fructose 1,6-bisphosphate <=> D-Glyceraldehyde 3-phosphate. D-Fructose 1,6-bisphosphate <=> Glycerone phosphate + D-Glyceraldehyde 3-phosphate (R01068, EC 4.1.2.13). Catalysed by fructose-bisphosphate aldolase, class II: MF406_02525.
D-Glyceraldehyde 3-phosphate <=> Glycerone phosphate (R01015, EC 5.3.1.1). Catalysed by triosephosphate isomerase (TIM): tpiA (MF406_08375).
D-Fructose 1-phosphate <=> Glycerone phosphate + D-Glyceraldehyde (R02568, EC 4.1.2.13). Catalysed by fructose-bisphosphate aldolase, class II: MF406_02525.
D-Fructose 1-phosphate => D-Fructose 1,6-bisphosphate. ATP + D-Fructose 1-phosphate <=> ADP + D-Fructose 1,6-bisphosphate (R13203, EC 2.7.1.56). Catalysed by 1-phosphofructokinase: MF406_16910.
L-Rhamnonate => 2-Dehydro-3-deoxy-L-rhamnonate. L-Rhamnonate <=> 2-Dehydro-3-deoxy-L-rhamnonate + H2O (R03774, EC 4.2.1.90). Catalysed by L-rhamnonate dehydratase: rhmD (MF406_15435).
alpha-D-Glucose <=> D-Fructose (R00878, EC 5.3.1.5). Catalysed by xylose isomerase: xylA (MF406_16380).
D-Allose 6-phosphate <=> D-Allulose 6-phosphate (R09030, EC 5.3.1.6). Catalysed by ribose 5-phosphate isomerase B: MF406_03710.
Mannitol => D-Mannitol 1-phosphate. Protein N(pi)-phospho-L-histidine + Mannitol <=> Protein histidine + D-Mannitol 1-phosphate (R02704, EC 2.7.1.197). Catalysed by mannitol PTS system EIICBA or EIICB component: MF406_17595.

The pathway described above: Fructose and mannose metabolism - Georgenia sp. TF02-10
KEGG pathway gew00051
Class: Metabolism > Carbohydrate metabolism
